Tricarboxylic acid cycle in Secundilactobacillus pentosiphilus

Class: Carbohydrate metabolism. Proteins placed by automatic annotation (unreviewed entries).

Sub-pathway: (S)-malate from fumarate
Step 1 of 1: fumarate hydratase (EC 4.2.1.2). Genes: fumC (IWT140_00634, A0A1Z5IMV4)
  (S)-malate = fumarate + H2O [RHEA:12460]

Sub-pathway: isocitrate from oxaloacetate
Step 1 of 2: citrate synthase (unknown stereospecificity) (EC 2.3.3.16); citrate (Si)-synthase (EC 2.3.3.1). Genes: gltA (IWT140_02280, A0A1Z5IS83)
  oxaloacetate + acetyl-CoA + H2O = citrate + CoA + H(+) [RHEA:16845]
Step 2 of 2: aconitate hydratase (EC 4.2.1.3). Genes: acnA (IWT140_02281, A0A1Z5ISQ4)
  citrate = D-threo-isocitrate [RHEA:10336]
